Tocopherols and tocotrienols (vitamin E) in Phaseolus vulgaris

Organism: Phaseolus vulgaris. PlantSEED functional roles with their genes and reactions; genes were assigned by protein similarity to curated Arabidopsis enzymes.

4-hydroxyphenylpyruvate dioxygenase (EC 1.13.11.27)
  genes: Phvul.008G194300.1
  O2 + p-hydroxyphenylpyruvate => CO2 + Homogentisate
Homogentisate phytyltransferase (EC 2.5.1.n8)
  genes: Phvul.007G228000.1, Phvul.007G228200.1, Phvul.007G228500.1, Phvul.007G228300.1, Phvul.007G227700.1, Phvul.003G143900.1, Phvul.007G227900.1, Phvul.007G227800.1, Phvul.007G228100.1, Phvul.010G008800.1, Phvul.007G228400.1
  H+ + Homogentisate + Phytyl diphosphate => CO2 + PPi + 2-Methyl-6-phytylquinol
2-methyl-6-phytyl-1,4-benzoquinone methyltransferase, eukaryotic type
  genes: Phvul.007G175500.1, Phvul.007G279000.1
  S-Adenosyl-L-methionine + 2-Methyl-6-phytylquinol => S-Adenosyl-homocysteine + H+ + 2,3-Dimethyl-5-phytylquinol
2,3-dimethyl-6-phytyl-1,4-benzoquinone cyclase
  genes: Phvul.009G108200.1
  2,3-Dimethyl-5-phytylquinol => gamma-Tocopherol
gamma-tocopherol methyltransferase (EC 2.1.1.95)
  genes: Phvul.011G017200.1, Phvul.011G017100.1
  S-Adenosyl-L-methionine + gamma-Tocopherol <=> S-Adenosyl-homocysteine + H+ + Vitamin E
2-methyl-6-phytyl-1,4-benzoquinone cyclase
  genes: Phvul.009G108200.1
  2-Methyl-6-phytylquinol => delta-Tocopherol
delta-tocopherol methyltransferase (EC 2.1.1.95)
  genes: Phvul.011G017200.1, Phvul.011G017100.1
  S-Adenosyl-L-methionine + delta-Tocopherol => S-Adenosyl-homocysteine + H+ + beta-Tocopherol

Class: Cofactors

MetaCyc pathways covered: vitamin E biosynthesis (tocopherols)